Organism: Desulfobulbus oralis. Proteins placed by automatic annotation (unreviewed entries).

Sub-pathway: XMP from IMP
Step 1 of 1: IMP dehydrogenase (EC 1.1.1.205). Genes: guaB (CAY53_07520, A0A2L1GNS7)
  IMP + NAD(+) + H2O = XMP + NADH + H(+) [RHEA:11708]

Pathway: XMP biosynthesis via de novo pathway (purine metabolism) in Desulfobulbus oralis.
